L-methionine biosynthesis via salvage pathway in Aureobasidium namibiae CBS 147.97

Class: Amino-acid biosynthesis. Proteins placed by automatic annotation (unreviewed entries).

Sub-pathway: S-methyl-5-thio-alpha-D-ribose 1-phosphate from S-methyl-5'-thioadenosine (phosphorylase route)
Step 1 of 1: S-methyl-5'-thioadenosine phosphorylase (EC 2.4.2.28). Genes: M436DRAFT_44377 (A0A074XIE4)
  S-methyl-5'-thioadenosine + phosphate = 5-(methylsulfanyl)-alpha-D-ribose 1-phosphate + adenine [RHEA:11852]

Sub-pathway: L-methionine from S-methyl-5-thio-alpha-D-ribose 1-phosphate
Step 1 of 6: S-methyl-5-thioribose-1-phosphate isomerase (EC 5.3.1.23). Genes: MRI1 (M436DRAFT_74418, A0A074X9Q5)
  5-(methylsulfanyl)-alpha-D-ribose 1-phosphate = 5-(methylsulfanyl)-D-ribulose 1-phosphate [RHEA:19989]
Step 2 of 6: methylthioribulose 1-phosphate dehydratase (EC 4.2.1.109). Genes: MDE1 (M436DRAFT_34916, A0A074X5U6)
  5-(methylsulfanyl)-D-ribulose 1-phosphate = 5-methylsulfanyl-2,3-dioxopentyl phosphate + H2O [RHEA:15549]
Step 3 of 6: acireductone synthase (EC 3.1.3.77). Genes: UTR4 (M436DRAFT_37387, A0A074WUA3)
  5-methylsulfanyl-2,3-dioxopentyl phosphate + H2O = 1,2-dihydroxy-5-(methylsulfanyl)pent-1-en-3-one + phosphate [RHEA:21700]
Step 5 of 6: acireductone dioxygenase (Fe(2+)-requiring) (EC 1.13.11.54); acireductone dioxygenase (Ni(2+)-requiring) (EC 1.13.11.53). Genes: ADI1 (M436DRAFT_40958, A0A074WV66)
  1,2-dihydroxy-5-(methylsulfanyl)pent-1-en-3-one + O2 = 4-methylsulfanyl-2-oxobutanoate + formate + 2 H(+) [RHEA:24504]
  1,2-dihydroxy-5-(methylsulfanyl)pent-1-en-3-one + O2 = 3-(methylsulfanyl)propanoate + CO + formate + 2 H(+) [RHEA:14161]
